# Mismatch repair - Nitrospina watsonii
KEGG pathway nwt03430
Organism: Nitrospina watsonii (Prokaryotes > Bacteria > Nitrospinota > Nitrospina)
Projected from a reference pathway through KEGG orthologs, so not all of it need apply to this organism.
Class: Genetic Information Processing > Replication and repair

DNA mismatch repair (MMR) is a highly conserved biological pathway that plays a key role in maintaining genomic stability. MMR corrects DNA mismatches generated during DNA replication, thereby preventing mutations from becoming permanent in dividing cells. MMR also suppresses homologous recombination and was recently shown to play a role in DNA damage signaling. Defects in MMR are associated with genome-wide instability, predisposition to certain types of cancer including HNPCC, resistance to certain chemotherapeutic agents, and abnormalities in meiosis and sterility in mammalian systems. The Escherichia coli MMR pathway has been extensively studied and is well characterized. In E. coli, the mismatch-activated MutS-MutL-ATP complex licenses MutH to incise the nearest unmethylated GATC sequence. UvrD and an exonuclease generate a gap. This gap is filled by pol III and DNA ligase. The GATC sites are then methylated by Dam. Several human MMR proteins have been identified based on their homology to E. coli MMR proteins. These include human homologs of MutS and MutL. Although E. coli MutS and MutL proteins are homodimers, human MutS and MutL homologs are heterodimers. The role of hemimethylated dGATC sites as a signal for strand discrimination is not conserved from E. coli to human. Human MMR is presumed to be nick-directed in vivo, and is thought to discriminate daughter and template strands using a strand-specific nick.

Genes
mutS (NSPWAT_1160): DNA mismatch repair protein MutS [K03555]
pcrA (NSPWAT_2538): ATP-dependent DNA helicase PcrA [K03657; EC 5.6.2.4]
xseA (NSPWAT_0053): Exodeoxyribonuclease 7 large subunit [K03601; EC 3.1.11.6]
xseB (NSPWAT_0054): Exodeoxyribonuclease 7 small subunit [K03602; EC 3.1.11.6]
NSPWAT_2198: Single-stranded-DNA-specific exonuclease recJ [K07462; EC 3.1.-.-]
NSPWAT_1699: Single-stranded DNA-binding protein [K03111]
dnaE (NSPWAT_1933): DNA polymerase III subunit alpha [K02337; EC 2.7.7.7]
dnaX (NSPWAT_0010): DNA polymerase III subunits gamma and tau [K02343; EC 2.7.7.7]
ligA (NSPWAT_1092): DNA ligase, NAD(+)-dependent [K01972; EC 6.5.1.2]
